Organism: Thellungiella parvula
Source: PlantRegMap
Method: promoter motif matches that lie in conserved elements or pass the FunTFBS conservation filter

Targets with a functional binding site (FunTFBS) (25):
Tp1g15720, Tp1g17290, Tp1g22630, Tp1g29800, Tp1g34210, Tp1g34440, Tp1g38750, Tp2g07890, Tp2g23200, Tp2g26710, Tp2g28750, Tp3g09050, Tp3g19650, Tp3g20170, Tp4g21820, Tp4g22930, Tp4g28830, Tp5g00380, Tp5g04250, Tp5g13410, Tp5g27870, Tp5g29170, Tp6g15620, Tp6g22740, Tp7g26470

Targets with a motif in a conserved element (107):
Tp2g09290, Tp3g29120, Tp2g24290, Tp1g38440, Tp2g17320, Tp3g02780, Tp6g41200, Tp1g35620, Tp1g08030, Tp7g21470, Tp4g27070, Tp3g00170, Tp4g21830, Tp5g24610, Tp1g08040, Tp3g23440, Tp6g03300, Tp5g04210, Tp1g11570, Tp2g08900, Tp7g24080, Tp3g16480, Tp6g13560, Tp7g10990, Tp6g13480,
Tp2g01110, Tp3g16040, Tp5g10080, Tp1g37370, Tp6g19460, Tp1g18300, Tp2g05000, Tp3g31170, Tp5g10310, Tp4g27700, Tp6g12300, Tp6g05620, Tp1g15370, Tp5g07160, Tp4g24540, Tp2g04680, Tp7g26220, Tp2g30360, Tp3g00240, Tp6g21350, Tp7g01520, Tp3g10210, Tp3g23430, Tp7g28230, Tp7g28380,
Tp2g25240, Tp6g40150, Tp4g21540, Tp1g00460, Tp6g27950, Tp2g13420, Tp5g04260, Tp2g28760, Tp5g20370, Tp6g35510, Tp4g03110, Tp7g37000, Tp7g27360, Tp2g29750, Tp7g23920, Tp4g19940, Tp6g40770, Tp6g37600, Tp2g04800, Tp5g22470, Tp3g04500, Tp7g02870, Tp6g37510, Tp5g26240, Tp4g28400,
Tp6g34830, Tp6g22580, Tp3g11200, Tp5g04270, Tp3g16140, Tp6g38190, Tp1g05360, Tp6g33270, Tp7g27350, Tp2g22470, Tp1g31990, Tp2g26810, Tp1g15980, Tp6g27930, Tp4g18530, Tp3g04510, Tp1g08160, Tp5g08700, Tp5g24520, Tp7g33050, Tp5g29450, Tp1g05350, Tp4g10970, Tp2g27180, Tp5g14500,
Tp4g00150, Tp5g13670, Tp1g17990, Tp4g17290, Tp7g19230, Tp6g37640, Tp2g11260

Regulon: Tp2g23200 targets
